A KEGG organism pathway
Organism: Pseudomonas hamedanensis (Prokaryotes > Bacteria > other Gammaproteobacteria > Pseudomonas)
Genes are placed on KEGG's reference pathway by orthology. The organism may not use every step.
Only part of this genome's gene assignments is listed here.

Reactions:
  Chloroacetic acid => Glycolate. Chloroacetic acid + H2O <=> Glycolate + Hydrochloric acid (R05287, EC 3.8.1.2). Catalysed by 2-haloacid dehalogenase: HU739_000550.

This pathway is Chlorocyclohexane and chlorobenzene degradation - Pseudomonas hamedanensis.
KEGG pathway phv00361
Class: Metabolism > Xenobiotics biodegradation and metabolism
